Organism: Lutibacter oceani. Proteins placed by automatic annotation (unreviewed entries).

Sub-pathway: 1-deoxy-D-xylulose 5-phosphate from D-glyceraldehyde 3-phosphate and pyruvate
Step 1 of 1: 1-deoxy-D-xylulose-5-phosphate synthase (EC 2.2.1.7). Genes: dxs (BX611_1053, A0A3D9RWB0)
  D-glyceraldehyde 3-phosphate + pyruvate + H(+) = 1-deoxy-D-xylulose 5-phosphate + CO2 [RHEA:12605]

Pathway: 1-deoxy-D-xylulose 5-phosphate biosynthesis (metabolic intermediate biosynthesis) in Lutibacter oceani.
